One subsystem of EMBL GEMs Rhodovulum sulfidophilum DSM 1374, a genome-scale metabolic model of Rhodovulum sulfidophilum DSM 1374: 3 reactions and 3 genes.
The model file names no subsystems; reactions are grouped by the subsystem or pathway that their identifiers have in BiGG, VMH, KEGG or MetaCyc, so a group may be only a fragment of its pathway.

1. HSDx, EC 1.1.1.3
   L-Homoserine + Nicotinamide adenine dinucleotide ⇌ L-Aspartate 4-semialdehyde + H+ + Nicotinamide adenine dinucleotide - reduced  (cytosol)
   Genes: A6W98_RS17240

2. L-allo-Threonine Aldolase, EC 4.1.2.5
   L-Allo-threonine → Acetaldehyde + Glycine  (cytosol)
   Genes: A6W98_RS06050 or glyA

3. Threonine aldolase, EC 4.1.2.5
   L-Threonine → Acetaldehyde + Glycine  (cytosol)
   Genes: A6W98_RS06050 or glyA

Genes: A6W98_RS17240, A6W98_RS06050, glyA

Subsystem: Glycine, serine, alanine, and threonine metabolism